Phenylacetate degradation in Modestobacter italicus

Class: Aromatic compound metabolism. Proteins placed by automatic annotation (unreviewed entries).

Member: phenylacetate--CoA ligase (EC 6.2.1.30). Genes: paaK (MODMU_2295, I4EWG4)
  2-phenylacetate + ATP + CoA = phenylacetyl-CoA + AMP + diphosphate [RHEA:20956]
